# Protein homeostasis > ubiquitin-proteasome system > N-degron pathways > Ac/N-degron pathway > Doa10 E3 ubiquitin ligase complex

Organism: Saccharum spontaneum
Source: MapMan bin assignment (PLAZA 5.0)

Protein homeostasis > ubiquitin-proteasome system > N-degron pathways > Ac/N-degron pathway > Doa10 E3 ubiquitin ligase complex > E3 ubiquitin ligase component Doa10 (4):
Sspon.08G0008070-3C, Sspon.08G0026070-2D, Sspon.08G0008070-1A, Sspon.08G0008070-2B

Protein homeostasis > ubiquitin-proteasome system > N-degron pathways > Ac/N-degron pathway > Doa10 E3 ubiquitin ligase complex > E2 ubiquitin-conjugating component Ubc32 (5):
- Sspon.01G0008250-1A
- Sspon.01G0008260-2B
- Sspon.01G0008370-2C
- Sspon.01G0008250-2D
- Sspon.01G0008370-1A

Protein homeostasis > ubiquitin-proteasome system > N-degron pathways > Ac/N-degron pathway > Doa10 E3 ubiquitin ligase complex > E2 ubiquitin-conjugating component Ubc33/34 (1):
Sspon.08G0022590-2C

Identifier: 19.2.1.1.1
Parent bin: Protein homeostasis > ubiquitin-proteasome system > N-degron pathways > Ac/N-degron pathway
Child terms with annotated genes: Protein homeostasis > ubiquitin-proteasome system > N-degron pathways > Ac/N-degron pathway > Doa10 E3 ubiquitin ligase complex > E3 ubiquitin ligase component Doa10 (4); Protein homeostasis > ubiquitin-proteasome system > N-degron pathways > Ac/N-degron pathway > Doa10 E3 ubiquitin ligase complex > E2 ubiquitin-conjugating component Ubc32 (5); Protein homeostasis > ubiquitin-proteasome system > N-degron pathways > Ac/N-degron pathway > Doa10 E3 ubiquitin ligase complex > E2 ubiquitin-conjugating component Ubc33/34 (1)
